Subunit: TRAF2
Organism: Homo sapiens

Predicted complexes listed under this subunit:
1. TRAF2, TANK, LAMC3 [hu.MAP2]
2. MAP4K2, TRAF2, MAP3K11 [CFinder, Compleat]
3. OTUD4, TRAF2, TRAF1, SNX29, TANK [hu.MAP2]
4. HTRA2, TRAF2, TRAF1, BIRC3, IKBKE, TANK [hu.MAP3]
5. HTRA4, OTUD4, TRAF2, TRAF1, SNX29, TANK, LAMC3 [hu.MAP2]
6. HTRA2, CXCL1, TRAF2, TRAF1, BIRC3, IKBKE, TANK [hu.MAP3]
7. HTRA2, TRAF2, TRAF1, BIRC3, IKBKE, TANK, DIABLO [hu.MAP3]
8. TRAF2, TRAF3, ZBTB41, PDSS2, TRAIP [Compleat, NetworkBlast]
9. HTRA2, CXCL1, TRAF2, TRAF1, BIRC3, IKBKE, TANK, TBK1 [hu.MAP3]
10. HTRA2, CXCL1, TRAF2, TRAF1, BIRC3, IKBKE, TANK, DIABLO [hu.MAP3]
11. TUBA3C, TUBA3D, TRAF2, PDSS2, TRAIP, TRAF6 [Compleat, NetworkBlast]
12. HTRA2, CXCL1, TRAF2, TRAF1, BIRC3, IKBKE, TANK, DIABLO, TBK1 [hu.MAP3]
13. HTRA2, CXCL1, TRAF2, TRAF1, BIRC3, BIRC2, IKBKE, TANK, DIABLO, TBK1 [hu.MAP3]
14. HTRA2, NFIC, CXCL1, CXCL3, TRAF2, TRAF1, BIRC3, BIRC2, IKBKE, TANK, DIABLO [hu.MAP3]
15. TBKBP1, BCL10, CXCL1, CXCL2, CXCL3, TRAF2, BIRC3, BIRC2, IKBKE, TANK, AZI2, DIABLO, TBK1 [hu.MAP3]
16. TBKBP1, CXCL1, CXCL2, CXCL3, TRAF2, TRAF1, BIRC3, BIRC2, IKBKE, TANK, AZI2, DIABLO, TBK1 [hu.MAP3]
17. TBKBP1, TRAF5, HTRA2, BBOX1, CXCL1, SYCN, TRAF2, TRAF1, BIRC3, BIRC2, IKBKE, TANK, AZI2, DIABLO, TBK1, IRAK3 [hu.MAP3]
18. TBKBP1, TRAF5, HTRA2, BBOX1, CXCL1, CXCL2, CXCL3, SYCN, TRAF2, TRAF1, BIRC3, BIRC2, IKBKE, TANK, AZI2, DIABLO, TBK1, IRAK3 [hu.MAP3]
19. TBKBP1, TRAF5, HTRA2, BBOX1, BCL10, CXCL1, CXCL2, CXCL3, SYCN, TRAF2, TRAF1, BIRC3, BIRC2, IKBKE, TANK, AZI2, DIABLO, TBK1, IRAK3 [hu.MAP3]